Organism: Oryza barthii
Source: PlantRegMap
Method: promoter scan with the factor's binding motif, no further support

Genes with the motif in their promoter (1502):
EPlOBAG00000000040, EPlOBAG00000000133, EPlOBAG00000000148, EPlOBAG00000000160, EPlOBAG00000000161, EPlOBAG00000000165, EPlOBAG00000000170, EPlOBAG00000000171, EPlOBAG00000000227, EPlOBAG00000000229, EPlOBAG00000000234, EPlOBAG00000000303, EPlOBAG00000000315, EPlOBAG00000000318, EPlOBAG00000000368, EPlOBAG00000000417, EPlOBAG00000000445, EPlOBAG00000000466, EPlOBAG00000000468, EPlOBAG00000000471, EPlOBAG00000000527, EPlOBAG00000000581, EPlOBAG00000000595, EPlOBAG00000000764, EPlOBAG00000000785,
EPlOBAG00000000810, EPlOBAG00000000814, EPlOBAG00000000820, EPlOBAG00000000889, EPlOBAG00000000927, EPlOBAG00000000928, EPlOBAG00000000956, EPlOBAG00000000958, EPlOBAG00000000976, EPlOBAG00000000977, EPlOBAG00000000979, EPlOBAG00000001000, EPlOBAG00000001005, EPlOBAG00000001012, EPlOBAG00000001013, EPlOBAG00000001027, EPlOBAG00000001029, EPlOBAG00000001033, EPlOBAG00000001034, EPlOBAG00000001037, EPlOBAG00000001046, EPlOBAG00000001055, EPlOBAG00000001066, EPlOBAG00000001079, EPlOBAG00000001087,
EPlOBAG00000001088, EPlOBAG00000001093, EPlOBAG00000001110, EPlOBAG00000001111, EPlOBAG00000001112, EPlOBAG00000001118, EPlOBAG00000001132, EPlOBAG00000001133, EPlOBAG00000001135, EPlOBAG00000001144, EPlOBAG00000001147, EPlOBAG00000001158, EPlOBAG00000001172, EPlOBAG00000001190, EPlOBAG00000001196, EPlOBAG00000001200, EPlOBAG00000001216, EPlOBAG00000001217, EPlOBAG00000001223, EPlOBAG00000001238, EPlOBAG00000001242, EPlOBAG00000001252, EPlOBAG00000001265, EPlOBAG00000001273, EPlOBAG00000001275,
EPlOBAG00000001288, EPlOBAG00000001289, EPlOBAG00000001431, EPlOBAG00000001470, EPlOBAG00000001474, EPlOBAG00000001510, EPlOBAG00000001724, EPlOBAG00000001889, EPlOBAG00000001909, EPlOBAG00000001914, EPlOBAG00000002115, EPlOBAG00000002252, EPlOBAG00000002269, EPlOBAG00000002290, EPlOBAG00000002324, EPlOBAG00000002326, EPlOBAG00000002360, EPlOBAG00000002375, EPlOBAG00000002397, EPlOBAG00000002426, EPlOBAG00000002444, EPlOBAG00000002460, EPlOBAG00000002461, EPlOBAG00000002470, EPlOBAG00000002473,
EPlOBAG00000002478, EPlOBAG00000002486, EPlOBAG00000002495, EPlOBAG00000002500, EPlOBAG00000002501, EPlOBAG00000002507, EPlOBAG00000002514, EPlOBAG00000002525, EPlOBAG00000002537, EPlOBAG00000002571, EPlOBAG00000002612, EPlOBAG00000002618, EPlOBAG00000002654, EPlOBAG00000002676, EPlOBAG00000002684, EPlOBAG00000002693, EPlOBAG00000002708, EPlOBAG00000002729, EPlOBAG00000002731, EPlOBAG00000002750, EPlOBAG00000002764, EPlOBAG00000002772, MED6, MLO, NBP35,
OBART01G00130, OBART01G00490, OBART01G00530, OBART01G00740, OBART01G01130, OBART01G01850, OBART01G01980, OBART01G02310, OBART01G02440, OBART01G02500, OBART01G02530, OBART01G02970, OBART01G03150, OBART01G03880, OBART01G03930, OBART01G03960, OBART01G03980, OBART01G04340, OBART01G04370, OBART01G04420, OBART01G04470, OBART01G04500, OBART01G05180, OBART01G05240, OBART01G05330,
OBART01G05340, OBART01G05350, OBART01G05490, OBART01G05660, OBART01G05780, OBART01G06090, OBART01G06100, OBART01G06200, OBART01G06780, OBART01G06900, OBART01G06980, OBART01G07010, OBART01G07050, OBART01G07160, OBART01G08110, OBART01G08620, OBART01G08720, OBART01G08820, OBART01G08830, OBART01G09430, OBART01G09650, OBART01G10820, OBART01G11090, OBART01G11100, OBART01G11120,
OBART01G11340, OBART01G11490, OBART01G11640, OBART01G11740, OBART01G11820, OBART01G12120, OBART01G12700, OBART01G13210, OBART01G13590, OBART01G14810, OBART01G14880, OBART01G15380, OBART01G15390, OBART01G15650, OBART01G15890, OBART01G16770, OBART01G17190, OBART01G17200, OBART01G17350, OBART01G17860, OBART01G18110, OBART01G18400, OBART01G18670, OBART01G19150, OBART01G19480,
OBART01G19650, OBART01G20450, OBART01G20840, OBART01G20990, OBART01G21290, OBART01G21330, OBART01G22090, OBART01G22480, OBART01G22490, OBART01G23790, OBART01G23860, OBART01G24030, OBART01G24260, OBART01G24540, OBART01G25130, OBART01G25640, OBART01G25790, OBART01G25840, OBART01G25910, OBART01G26170, OBART01G26420, OBART01G26470, OBART01G26660, OBART01G27180, OBART01G27420,
OBART01G27490, OBART01G27580, OBART01G27750, OBART01G27840, OBART01G28010, OBART01G28140, OBART01G28830, OBART01G29080, OBART01G29690, OBART01G29750, OBART01G30320, OBART01G30500, OBART01G30840, OBART01G30990, OBART01G31370, OBART01G31700, OBART01G31810, OBART01G32010, OBART01G32530, OBART01G32560, OBART01G32670, OBART01G32690, OBART01G32700, OBART01G32960, OBART01G33030,
OBART01G33900, OBART01G34090, OBART01G34500, OBART01G34510, OBART01G34650, OBART01G34680, OBART01G35180, OBART01G35330, OBART01G36260, OBART01G36390, OBART01G36540, OBART01G37140, OBART01G37160, OBART01G37310, OBART01G37450, OBART01G39340, OBART01G39400, OBART01G39650, OBART01G39760, OBART01G40080, OBART01G40290, OBART01G40690, OBART01G40980, OBART01G41020, OBART01G41230,
OBART01G41260, OBART01G41860, OBART01G41970, OBART01G42090, OBART01G42200, OBART01G42330, OBART01G42610, OBART01G43120, OBART01G43680, OBART01G44270, OBART01G44340, OBART01G44430, OBART01G45800, OBART02G00450, OBART02G00520, OBART02G01680, OBART02G02130, OBART02G02420, OBART02G02540, OBART02G02850, OBART02G02900, OBART02G03240, OBART02G03420, OBART02G03540, OBART02G03840,
OBART02G04090, OBART02G04100, OBART02G04130, OBART02G04140, OBART02G04220, OBART02G04240, OBART02G04310, OBART02G04330, OBART02G04340, OBART02G04940, OBART02G05040, OBART02G05360, OBART02G05660, OBART02G05770, OBART02G06220, OBART02G06330, OBART02G06590, OBART02G06790, OBART02G06810, OBART02G07490, OBART02G07530, OBART02G07590, OBART02G07640, OBART02G08220, OBART02G08390,
OBART02G08620, OBART02G08670, OBART02G09240, OBART02G09590, OBART02G09730, OBART02G09850, OBART02G09870, OBART02G10210, OBART02G10250, OBART02G10310, OBART02G10340, OBART02G10690, OBART02G11150, OBART02G11280, OBART02G11700, OBART02G11860, OBART02G12130, OBART02G12440, OBART02G12590, OBART02G12650, OBART02G12800, OBART02G12850, OBART02G12960, OBART02G13440, OBART02G13520,
OBART02G13700, OBART02G13950, OBART02G13960, OBART02G13990, OBART02G14030, OBART02G14180, OBART02G14250, OBART02G14320, OBART02G14590, OBART02G15690, OBART02G15730, OBART02G15750, OBART02G15870, OBART02G16240, OBART02G16280, OBART02G16290, OBART02G16300, OBART02G16830, OBART02G17050, OBART02G17150, OBART02G17230, OBART02G17580, OBART02G18310, OBART02G19250, OBART02G19810,
OBART02G19880, OBART02G20550, OBART02G21080, OBART02G21150, OBART02G21240, OBART02G21850, OBART02G22130, OBART02G22160, OBART02G22220, OBART02G22480, OBART02G22670, OBART02G22790, OBART02G22800, OBART02G22990, OBART02G23010, OBART02G23140, OBART02G23370, OBART02G24260, OBART02G24500, OBART02G25000, OBART02G25140, OBART02G25940, OBART02G26010, OBART02G26200, OBART02G26400,
OBART02G26410, OBART02G26590, OBART02G26730, OBART02G26910, OBART02G26920, OBART02G26970, OBART02G27030, OBART02G27120, OBART02G27320, OBART02G27650, OBART02G28380, OBART02G28770, OBART02G28780, OBART02G28870, OBART02G29400, OBART02G29480, OBART02G29750, OBART02G30000, OBART02G30140, OBART02G30740, OBART02G31120, OBART02G31240, OBART02G31310, OBART02G31450, OBART02G31620,
OBART02G31800, OBART02G31820, OBART02G31970, OBART02G32270, OBART02G32290, OBART02G32380, OBART02G32690, OBART02G32800, OBART02G33070, OBART02G33230, OBART02G33450, OBART02G33460, OBART02G33520, OBART02G33940, OBART02G34000, OBART02G34640, OBART02G34800, OBART02G35090, OBART02G35120, OBART02G35160, OBART02G35440, OBART02G35530, OBART02G35690, OBART02G36010, OBART02G36080,
OBART02G36120, OBART02G37300, OBART02G37330, OBART02G37470, OBART02G37560, OBART02G37610, OBART03G00200, OBART03G00270, OBART03G00410, OBART03G00520, OBART03G00800, OBART03G01010, OBART03G01210, OBART03G02160, OBART03G02490, OBART03G03220, OBART03G03660, OBART03G04250, OBART03G04330, OBART03G04730, OBART03G04910, OBART03G05020, OBART03G05180, OBART03G05310, OBART03G05370,
OBART03G06030, OBART03G06330, OBART03G06430, OBART03G06480, OBART03G06550, OBART03G06750, OBART03G07320, OBART03G09050, OBART03G09150, OBART03G09300, OBART03G09410, OBART03G09790, OBART03G09910, OBART03G09960, OBART03G10080, OBART03G10460, OBART03G11190, OBART03G11480, OBART03G12170, OBART03G12610, OBART03G12620, OBART03G13420, OBART03G13880, OBART03G14050, OBART03G14440,
OBART03G14520, OBART03G14700, OBART03G14820, OBART03G15120, OBART03G15140, OBART03G15530, OBART03G16250, OBART03G16320, OBART03G17030, OBART03G17590, OBART03G17640, OBART03G17720, OBART03G17740, OBART03G17990, OBART03G18870, OBART03G19120, OBART03G19130, OBART03G19190, OBART03G19310, OBART03G19590, OBART03G19840, OBART03G19850, OBART03G20960, OBART03G21180, OBART03G21220,
OBART03G21380, OBART03G22290, OBART03G22390, OBART03G22630, OBART03G22860, OBART03G23140, OBART03G23240, OBART03G24090, OBART03G24720, OBART03G25210, OBART03G25260, OBART03G25700, OBART03G25800, OBART03G26060, OBART03G26120, OBART03G26310, OBART03G27080, OBART03G27430, OBART03G27520, OBART03G27550, OBART03G27600, OBART03G27630, OBART03G28220, OBART03G28360, OBART03G28950,
OBART03G28960, OBART03G29180, OBART03G29360, OBART03G29410, OBART03G29490, OBART03G29850, OBART03G29890, OBART03G30010, OBART03G30030, OBART03G30180, OBART03G30480, OBART03G30760, OBART03G30860, OBART03G31710, OBART03G32110, OBART03G32570, OBART03G32940, OBART03G33170, OBART03G33210, OBART03G33220, OBART03G33340, OBART03G33400, OBART03G33580, OBART03G33820, OBART03G33870,
OBART03G34560, OBART03G34770, OBART03G34860, OBART03G34900, OBART03G34970, OBART03G35050, OBART03G35880, OBART03G36060, OBART03G36150, OBART03G37330, OBART03G37530, OBART03G37620, OBART03G37640, OBART03G37660, OBART03G37930, OBART03G38020, OBART03G38120, OBART03G38230, OBART03G38260, OBART03G38320, OBART03G38510, OBART03G38590, OBART03G38720, OBART03G39060, OBART03G39080,
OBART03G39270, OBART03G39320, OBART03G39410, OBART03G39570, OBART03G39960, OBART03G40000, OBART03G40090, OBART03G40250, OBART03G40260, OBART03G40850, OBART03G41240, OBART03G41450, OBART03G41480, OBART04G00510, OBART04G00700, OBART04G01300, OBART04G01500, OBART04G01710, OBART04G02570, OBART04G02740, OBART04G02810, OBART04G02970, OBART04G03140, OBART04G03370, OBART04G03390,
OBART04G03600, OBART04G03740, OBART04G03900, OBART04G04050, OBART04G04260, OBART04G04280, OBART04G04480, OBART04G04560, OBART04G04800, OBART04G05260, OBART04G05740, OBART04G06180, OBART04G06350, OBART04G06430, OBART04G06720, OBART04G07430, OBART04G07720, OBART04G07790, OBART04G08190, OBART04G08610, OBART04G09020, OBART04G09030, OBART04G09130, OBART04G09200, OBART04G09250,
OBART04G09320, OBART04G09490, OBART04G09590, OBART04G09660, OBART04G10090, OBART04G10250, OBART04G10350, OBART04G10440, OBART04G10670, OBART04G10970, OBART04G11070, OBART04G11150, OBART04G11200, OBART04G11920, OBART04G12160, OBART04G13280, OBART04G13910, OBART04G13980, OBART04G14040, OBART04G14130, OBART04G14400, OBART04G14770, OBART04G14950, OBART04G15140, OBART04G15280,
OBART04G15290, OBART04G15300, OBART04G15450, OBART04G15460, OBART04G15780, OBART04G15790, OBART04G16100, OBART04G16240, OBART04G16370, OBART04G16600, OBART04G16760, OBART04G17100, OBART04G17120, OBART04G17130, OBART04G17580, OBART04G17720, OBART04G17730, OBART04G17790, OBART04G17800, OBART04G17970, OBART04G18000, OBART04G18510, OBART04G19550, OBART04G19730, OBART04G19830,
OBART04G20250, OBART04G20600, OBART04G20700, OBART04G20810, OBART04G20930, OBART04G21220, OBART04G21490, OBART04G21560, OBART04G21660, OBART04G22160, OBART04G22460, OBART04G22470, OBART04G22550, OBART04G23460, OBART04G23860, OBART04G24410, OBART04G24560, OBART04G24600, OBART04G24780, OBART04G25110, OBART04G25700, OBART04G25740, OBART04G25830, OBART04G26120, OBART04G26230,
OBART04G26570, OBART04G27640, OBART04G27680, OBART04G28130, OBART04G28530, OBART04G29270, OBART04G29780, OBART04G30150, OBART05G00050, OBART05G00200, OBART05G00440, OBART05G00460, OBART05G00600, OBART05G00630, OBART05G00760, OBART05G01270, OBART05G01740, OBART05G02240, OBART05G02290, OBART05G02620, OBART05G02780, OBART05G03060, OBART05G03240, OBART05G03280, OBART05G03480,
OBART05G03560, OBART05G03610, OBART05G03720, OBART05G03970, OBART05G04120, OBART05G04670, OBART05G04750, OBART05G04860, OBART05G06680, OBART05G06710, OBART05G07320, OBART05G08470, OBART05G08760, OBART05G08790, OBART05G09200, OBART05G09260, OBART05G09410, OBART05G09490, OBART05G09560, OBART05G09850, OBART05G10230, OBART05G10350, OBART05G10570, OBART05G10750, OBART05G11880,
OBART05G12130, OBART05G12160, OBART05G12560, OBART05G12650, OBART05G12690, OBART05G13290, OBART05G14350, OBART05G14360, OBART05G14590, OBART05G14650, OBART05G15000, OBART05G15230, OBART05G15380, OBART05G15440, OBART05G15790, OBART05G16150, OBART05G16480, OBART05G16490, OBART05G17690, OBART05G18990, OBART05G19050, OBART05G19360, OBART05G19700, OBART05G20460, OBART05G20510,
OBART05G20880, OBART05G21350, OBART05G21510, OBART05G21700, OBART05G21770, OBART05G21780, OBART05G21880, OBART05G21890, OBART05G22260, OBART05G22550, OBART05G22680, OBART05G22940, OBART05G23010, OBART05G23280, OBART05G23290, OBART05G23670, OBART05G23990, OBART05G24300, OBART05G24330, OBART05G24750, OBART05G24760, OBART05G24980, OBART05G25130, OBART05G25660, OBART05G26380,
OBART05G26680, OBART05G27140, OBART05G27450, OBART05G27460, OBART05G27770, OBART05G28170, OBART06G00080, OBART06G00510, OBART06G00710, OBART06G01750, OBART06G01850, OBART06G01880, OBART06G02000, OBART06G02220, OBART06G02490, OBART06G02880, OBART06G03210, OBART06G03630, OBART06G04840, OBART06G04860, OBART06G05150, OBART06G05320, OBART06G05760, OBART06G05800, OBART06G05950,
OBART06G06220, OBART06G06850, OBART06G06870, OBART06G06990, OBART06G07200, OBART06G07800, OBART06G07870, OBART06G08120, OBART06G08350, OBART06G08590, OBART06G08600, OBART06G09650, OBART06G10020, OBART06G10630, OBART06G10970, OBART06G11170, OBART06G11320, OBART06G11510, OBART06G11710, OBART06G11940, OBART06G12070, OBART06G12320, OBART06G12380, OBART06G12550, OBART06G12710,
OBART06G13280, OBART06G13360, OBART06G14190, OBART06G15280, OBART06G15710, OBART06G15950, OBART06G16070, OBART06G16150, OBART06G16160, OBART06G16890, OBART06G16920, OBART06G17530, OBART06G17590, OBART06G17600, OBART06G17680, OBART06G17750, OBART06G17910, OBART06G18030, OBART06G18430, OBART06G18660, OBART06G18750, OBART06G18760, OBART06G18860, OBART06G19320, OBART06G19460,
OBART06G19720, OBART06G19810, OBART06G19900, OBART06G20020, OBART06G20240, OBART06G21280, OBART06G21360, OBART06G22740, OBART06G23140, OBART06G23350, OBART06G23540, OBART06G24300, OBART06G24310, OBART06G24720, OBART06G25080, OBART06G25270, OBART06G25660, OBART06G25940, OBART06G26250, OBART06G26650, OBART06G26720, OBART06G27110, OBART06G27460, OBART06G27600, OBART06G28040,
OBART06G28130, OBART06G28170, OBART06G28370, OBART07G00030, OBART07G00060, OBART07G00600, OBART07G00900, OBART07G01110, OBART07G01310, OBART07G01480, OBART07G01550, OBART07G01830, OBART07G02100, OBART07G02170, OBART07G02210, OBART07G02560, OBART07G02660, OBART07G02710, OBART07G02840, OBART07G02890, OBART07G02900, OBART07G02920, OBART07G03230, OBART07G03440, OBART07G03510,
OBART07G03520, OBART07G03730, OBART07G03830, OBART07G03880, OBART07G04030, OBART07G04950, OBART07G05260, OBART07G06080, OBART07G06470, OBART07G06840, OBART07G06880, OBART07G07330, OBART07G07410, OBART07G07530, OBART07G07590, OBART07G07810, OBART07G08030, OBART07G08050, OBART07G08220, OBART07G08480, OBART07G08490, OBART07G08790, OBART07G09100, OBART07G09310, OBART07G09480,
OBART07G09590, OBART07G09680, OBART07G10370, OBART07G10870, OBART07G11090, OBART07G11210, OBART07G11350, OBART07G11470, OBART07G12220, OBART07G12510, OBART07G12590, OBART07G12700, OBART07G12850, OBART07G12890, OBART07G13150, OBART07G13240, OBART07G13260, OBART07G13450, OBART07G13610, OBART07G13640, OBART07G14270, OBART07G15590, OBART07G15720, OBART07G15870, OBART07G16120,
OBART07G16200, OBART07G16340, OBART07G16910, OBART07G17050, OBART07G17080, OBART07G17210, OBART07G17370, OBART07G17560, OBART07G17780, OBART07G18390, OBART07G18480, OBART07G18620, OBART07G18640, OBART07G19180, OBART07G19190, OBART07G19250, OBART07G19290, OBART07G19490, OBART07G19850, OBART07G19910, OBART07G20500, OBART07G21030, OBART07G21240, OBART07G21270, OBART07G21720,
OBART07G21900, OBART07G22140, OBART07G22150, OBART07G22290, OBART07G22410, OBART07G22650, OBART07G22740, OBART07G22930, OBART07G23000, OBART07G24270, OBART07G24480, OBART07G24890, OBART07G25900, OBART07G26100, OBART07G26230, OBART07G26780, OBART07G26790, OBART07G26890, OBART07G27440, OBART07G27520, OBART08G00340, OBART08G00710, OBART08G00720, OBART08G00790, OBART08G00900,
OBART08G01470, OBART08G01730, OBART08G01930, OBART08G02020, OBART08G02030, OBART08G02170, OBART08G02320, OBART08G02390, OBART08G02630, OBART08G03050, OBART08G03100, OBART08G03350, OBART08G03380, OBART08G03490, OBART08G03520, OBART08G03750, OBART08G03860, OBART08G04080, OBART08G04490, OBART08G05280, OBART08G05490, OBART08G05710, OBART08G05870, OBART08G06240, OBART08G06340,
OBART08G06810, OBART08G07130, OBART08G07340, OBART08G07650, OBART08G07970, OBART08G08080, OBART08G08320, OBART08G08510, OBART08G08800, OBART08G09590, OBART08G09600, OBART08G09840, OBART08G10290, OBART08G10360, OBART08G10580, OBART08G10730, OBART08G10740, OBART08G10760, OBART08G10770, OBART08G10860, OBART08G10880, OBART08G11140, OBART08G11180, OBART08G11240, OBART08G11480,
OBART08G11850, OBART08G12230, OBART08G12440, OBART08G12550, OBART08G12660, OBART08G13330, OBART08G13400, OBART08G13570, OBART08G13740, OBART08G14570, OBART08G14850, OBART08G14870, OBART08G15010, OBART08G15440, OBART08G15930, OBART08G16270, OBART08G16530, OBART08G16600, OBART08G16740, OBART08G17380, OBART08G17530, OBART08G17990, OBART08G18040, OBART08G18060, OBART08G18540,
OBART08G19190, OBART08G19230, OBART08G19390, OBART08G19550, OBART08G19640, OBART08G19850, OBART08G19990, OBART08G20060, OBART08G20160, OBART08G20480, OBART08G20520, OBART08G20720, OBART08G20880, OBART08G20900, OBART08G21040, OBART08G21070, OBART08G21190, OBART08G21240, OBART08G21470, OBART08G21560, OBART08G21580, OBART08G22250, OBART08G22330, OBART08G22390, OBART08G23390,
OBART08G24140, OBART09G00340, OBART09G00370, OBART09G00500, OBART09G00700, OBART09G01010, OBART09G01510, OBART09G01740, OBART09G01760, OBART09G01830, OBART09G01930, OBART09G01960, OBART09G02190, OBART09G02330, OBART09G02880, OBART09G03360, OBART09G03380, OBART09G04070, OBART09G04100, OBART09G04230, OBART09G04650, OBART09G05080, OBART09G05140, OBART09G05220, OBART09G05410,
OBART09G05530, OBART09G05640, OBART09G05870, OBART09G07260, OBART09G07370, OBART09G07490, OBART09G07630, OBART09G07810, OBART09G07960, OBART09G08190, OBART09G08350, OBART09G08720, OBART09G08830, OBART09G08900, OBART09G09660, OBART09G09870, OBART09G10030, OBART09G10340, OBART09G11790, OBART09G11990, OBART09G12600, OBART09G12840, OBART09G12880, OBART09G13620, OBART09G13830,
OBART09G14150, OBART09G14330, OBART09G14590, OBART09G14910, OBART09G15020, OBART09G15510, OBART09G15690, OBART09G15760, OBART09G15800, OBART09G15880, OBART09G15890, OBART09G15930, OBART09G16210, OBART09G16780, OBART09G16870, OBART09G16880, OBART09G17180, OBART09G17970, OBART09G18350, OBART09G18750, OBART09G19330, OBART09G19480, OBART09G19560, OBART09G20210, OBART10G00560,
OBART10G00700, OBART10G00770, OBART10G01150, OBART10G01310, OBART10G01410, OBART10G01690, OBART10G02350, OBART10G02630, OBART10G02870, OBART10G03070, OBART10G03080, OBART10G03390, OBART10G03730, OBART10G03820, OBART10G03970, OBART10G04240, OBART10G04310, OBART10G04420, OBART10G04430, OBART10G05860, OBART10G06160, OBART10G06400, OBART10G06710, OBART10G07140, OBART10G07150,
OBART10G07330, OBART10G07360, OBART10G07430, OBART10G07560, OBART10G07690, OBART10G09070, OBART10G09100, OBART10G09370, OBART10G09580, OBART10G09790, OBART10G09800, OBART10G10470, OBART10G11210, OBART10G11450, OBART10G11560, OBART10G12240, OBART10G12410, OBART10G12870, OBART10G12880, OBART10G13070, OBART10G13160, OBART10G13190, OBART10G13240, OBART10G13810, OBART10G13950,
OBART10G14130, OBART10G15050, OBART10G15610, OBART10G15750, OBART10G15910, OBART10G15920, OBART10G16090, OBART10G16240, OBART10G16470, OBART10G16660, OBART10G16690, OBART10G17250, OBART10G17310, OBART10G17610, OBART10G17660, OBART10G17720, OBART10G18050, OBART10G18210, OBART10G18300, OBART10G18510, OBART10G18570, OBART10G18650, OBART10G19260, OBART10G19620, OBART10G19660,
OBART10G19860, OBART11G00480, OBART11G00790, OBART11G01140, OBART11G01630, OBART11G01660, OBART11G01860, OBART11G02710, OBART11G02990, OBART11G03100, OBART11G03130, OBART11G03360, OBART11G03440, OBART11G03480, OBART11G03530, OBART11G03740, OBART11G04000, OBART11G04100, OBART11G04300, OBART11G04580, OBART11G04820, OBART11G04830, OBART11G05200, OBART11G05230, OBART11G05570,
OBART11G05970, OBART11G06110, OBART11G06320, OBART11G06470, OBART11G06600, OBART11G06610, OBART11G06710, OBART11G07420, OBART11G07550, OBART11G08020, OBART11G08030, OBART11G08070, OBART11G08190, OBART11G09170, OBART11G10140, OBART11G10220, OBART11G10270, OBART11G10390, OBART11G10410, OBART11G10440, OBART11G11160, OBART11G11450, OBART11G11530, OBART11G12180, OBART11G12900,
OBART11G13020, OBART11G13170, OBART11G13640, OBART11G13650, OBART11G14810, OBART11G14860, OBART11G14870, OBART11G14910, OBART11G14920, OBART11G15280, OBART11G15380, OBART11G15610, OBART11G15760, OBART11G16080, OBART11G16170, OBART11G16390, OBART11G16700, OBART11G16730, OBART11G16740, OBART11G16900, OBART11G17470, OBART11G17690, OBART11G18330, OBART11G18590, OBART11G18740,
OBART11G18840, OBART11G19000, OBART11G19010, OBART11G19090, OBART11G19150, OBART11G19200, OBART11G19230, OBART11G19390, OBART11G19550, OBART11G19630, OBART11G20290, OBART11G20360, OBART11G20370, OBART11G20520, OBART11G20710, OBART11G20720, OBART11G20930, OBART11G21260, OBART11G21580, OBART11G22140, OBART11G22290, OBART11G22470, OBART11G23060, OBART11G23200, OBART11G23240,
OBART11G23250, OBART11G23570, OBART12G00210, OBART12G00780, OBART12G00880, OBART12G01620, OBART12G01690, OBART12G01810, OBART12G01900, OBART12G02020, OBART12G02290, OBART12G02400, OBART12G02450, OBART12G02570, OBART12G02590, OBART12G02730, OBART12G02960, OBART12G03140, OBART12G03160, OBART12G03280, OBART12G03340, OBART12G03420, OBART12G03640, OBART12G03830, OBART12G03950,
OBART12G04280, OBART12G04320, OBART12G04370, OBART12G04900, OBART12G05830, OBART12G06020, OBART12G06410, OBART12G06540, OBART12G07040, OBART12G07100, OBART12G08850, OBART12G08870, OBART12G08890, OBART12G08900, OBART12G09060, OBART12G09530, OBART12G09570, OBART12G09650, OBART12G09660, OBART12G09760, OBART12G09990, OBART12G10130, OBART12G10360, OBART12G10960, OBART12G10970,
OBART12G11020, OBART12G11080, OBART12G11280, OBART12G11430, OBART12G11530, OBART12G11780, OBART12G12020, OBART12G12160, OBART12G12170, OBART12G12770, OBART12G12790, OBART12G13300, OBART12G13310, OBART12G13340, OBART12G13720, OBART12G14510, OBART12G14710, OBART12G14860, OBART12G14910, OBART12G15330, OBART12G16030, OBART12G16230, OBART12G16330, OBART12G16550, OBART12G16570,
OBART12G16610, OBART12G16640, OBART12G16940, OBART12G17100, OBART12G17110, OBART12G17250, OBART12G17280, OBART12G17370, OBART12G17490, OBART12G17980, OBART12G18060, OBART12G18250, OBART12G18340, OBART12G18360, OBART12G18530, OBART12G19110, OBART12G19180, OBART12G19260, OBART12G19290, OBART12G19310, OBART12G19340, OBART12G19440, OBART12G19530, OBART12G19960, OBART12G20040,
OBARTa0044N24.18-1, PFP-ALPHA

Regulon: OBART06G25230 targets
